Pathway: Ubiquinone and other terpenoid-quinone biosynthesis - Paenibacillus pabuli
KEGG pathway ppab00130
Organism: Paenibacillus pabuli (Prokaryotes > Bacteria > Bacilli > Paenibacillus)
The steps and any description are KEGG's general ones. This genome's genes are matched to them by orthology.
Class: Metabolism > Metabolism of cofactors and vitamins

Ubiquinone (UQ), also called coenzyme Q, and plastoquinone (PQ) are electron carriers in oxidative phosphorylation and photosynthesis, respectively. The quinoid nucleus of ubiquinone is derived from the shikimate pathway; 4-hydroxybenzoate is directly formed from chorismate in bacteria, while it can be formed from either chorismate or tyrosine in yeast. The following biosynthesis of terpenoid moiety involves reactions of prenylation, decarboxylation, and three hydroxylations alternating with three methylations. The order of these reactions are somewhat different between bacteria and yeast. Phylloquinone (vitamin K1), menaquinone (vitamin K2), and tocopherol (vitamin E) are fat-soluble vitamins. Phylloquinone is a compound present in all photosynthetic plants serving as a cofactor for photosystem I-mediated electron transport. Menaquinone is an obligatory component of the electron-transfer pathway in bacteria.

Menaquinone biosynthesis, futalosine pathway (module M00930, partly present):
1. Chorismate => 3-[(1-Carboxyvinyl)oxy]benzoate. Reaction R10666. No gene is listed for this step.
2. 3-[(1-Carboxyvinyl)oxy]benzoate => 6-Amino-6-deoxyfutalosine. S-Adenosyl-L-methionine + 3-[(1-Carboxyvinyl)oxy]benzoate + H2O <=> 6-Amino-6-deoxyfutalosine + L-Methionine + HCO3- (R10667, EC 2.5.1.120). Catalysed by aminodeoxyfutalosine synthase: mqnE (KET34_28710).
3. 6-Amino-6-deoxyfutalosine => Futalosine. Reaction R10695. No gene is listed for this step.
4. Futalosine => Dehypoxanthine futalosine. Futalosine + H2O <=> Dehypoxanthine futalosine + Hypoxanthine (R08587, EC 3.2.2.26). Catalysed by futalosine hydrolase: KET34_06115.
5. Dehypoxanthine futalosine => Cyclic dehypoxanthine futalosine. Dehypoxanthine futalosine + S-Adenosyl-L-methionine <=> Cyclic dehypoxanthine futalosine + 5'-Deoxyadenosine + L-Methionine (R08588, EC 1.21.98.1). Catalysed by cyclic dehypoxanthinyl futalosine synthase: mqnC (KET34_09685).
6. Cyclic dehypoxanthine futalosine => 1,4-Dihydroxy-6-naphthoate. Cyclic dehypoxanthine futalosine <=> 1,4-Dihydroxy-6-naphthoate + Glycerone (R08589, EC 4.1.99.29). Catalysed by 5,8-dihydroxy-2-naphthoate synthase: KET34_06110.

Further reactions:
* Chorismate <=> Isochorismate (R01717, EC 5.4.4.2). Catalysed by isochorismate synthase: dhbC (KET34_33275).
* 4-Hydroxybenzoate + all-trans-Polyprenyl diphosphate => 4-Hydroxy-3-polyprenylbenzoate. all-trans-Polyprenyl diphosphate + 4-Hydroxybenzoate <=> 4-Hydroxy-3-polyprenylbenzoate + Diphosphate (R05000, EC 2.5.1.39). Catalysed by 4-hydroxybenzoate polyprenyltransferase: ubiA (KET34_22170).
* 2-Methoxy-6-all-trans-polyprenyl-1,4-benzoquinol => 5-Methoxy-2-methyl-3-(all-trans-polyprenyl)benzene-1,4-diol. S-Adenosyl-L-methionine + 2-Methoxy-6-all-trans-polyprenyl-1,4-benzoquinol <=> S-Adenosyl-L-homocysteine + 5-Methoxy-2-methyl-3-(all-trans-polyprenyl)benzene-1,4-diol (R09737, EC 2.1.1.201). Catalysed by demethylmenaquinone methyltransferase / 2-methoxy-6-polyprenyl-1,4-benzoquinol methylase: KET34_22175.
* Demethylmenaquinol => Menaquinol. Demethylmenaquinol + S-Adenosyl-L-methionine <=> Menaquinol + S-Adenosyl-L-homocysteine (R09736, EC 2.1.1.163). Catalysed by demethylmenaquinone methyltransferase / 2-methoxy-6-polyprenyl-1,4-benzoquinol methylase: KET34_22175.
* 4-Hydroxy-3-polyprenylbenzoate => 2-Polyprenylphenol. 2-Polyprenylphenol + CO2 <=> 4-Hydroxy-3-polyprenylbenzoate (R04985, EC 4.1.1.98). Catalysed by 4-hydroxy-3-polyprenylbenzoate decarboxylase: KET34_14545; flavin prenyltransferase: KET34_22165.
* Phylloquinone => Phylloquinol. Phylloquinone + NADH + H+ <=> Phylloquinol + NAD+ (R03816, EC 1.6.5.2). Catalysed by NAD(P)H dehydrogenase (quinone): KET34_03335, KET34_32730; NAD(P)H dehydrogenase (quinone): KET34_11920; NAD(P)H dehydrogenase (quinone): KET34_24850, KET34_05275, KET34_19825.
* Menaquinone => Menaquinol. Menaquinone + H+ + NADH <=> Menaquinol + NAD+ (R02964, EC 1.6.5.2). Catalysed by NAD(P)H dehydrogenase (quinone): KET34_03335, KET34_32730; NAD(P)H dehydrogenase (quinone): KET34_11920; NAD(P)H dehydrogenase (quinone): KET34_24850, KET34_05275, KET34_19825.
* 2-Polyprenyl-6-methoxy-1,4-benzoquinone + S-Adenosyl-L-methionine <=> 2-Polyprenyl-3-methyl-6-methoxy-1,4-benzoquinone + S-Adenosyl-L-homocysteine (R08774). Catalysed by demethylmenaquinone methyltransferase / 2-methoxy-6-polyprenyl-1,4-benzoquinol methylase: KET34_22175.
